CDP-diacylglycerol biosynthesis in Lodderomyces metapsilosis

Class: Phospholipid metabolism. Proteins placed by automatic annotation (unreviewed entries).

Sub-pathway: CDP-diacylglycerol from sn-glycerol 3-phosphate
Step 3 of 3: phosphatidate cytidylyltransferase (EC 2.7.7.41). Genes: I9W82_002107 (A0A8H7ZJU0)
  a 1,2-diacyl-sn-glycero-3-phosphate + CTP + H(+) = a CDP-1,2-diacyl-sn-glycerol + diphosphate [RHEA:16229]

Not placed at a step:
Other members. Genes: I9W82_004193 (A0A8H7ZFT1)
